EMBL GEMs Legionella oakridgensis ATCC 33761 DSM 21215 ATCC 33761 DSM 21215 OR 10: Folate Metabolism
Organism: Legionella oakridgensis ATCC 33761 DSM 21215 ATCC 33761 DSM 21215 OR 10
9 reactions and 5 genes.
The model file names no subsystems; reactions are grouped by the subsystem or pathway that their identifiers have in BiGG, VMH, KEGG or MetaCyc, so a group may be only a fragment of its pathway.

1. Glycolaldehyde dehydrogenase (GCALDD), EC 1.2.1.21
   Glycolaldehyde + H2O + NAD+ => Glycolate + 2 H+ + NADH  (cytosol)

2. 2-amino-4-hydroxy-6-hydroxymethyldihydropteridine diphosphokinase (HPPK)
   ATP + 2 Amino 4 hydroxy 6 hydroxymethyl 7 8 dihydropteridine => AMP + H+ + 2 Amino 4 hydroxy 6 hydroxymethyl 7 8 dihydropteridine diphosphate  (cytosol)

3. Dihydropteroate synthase (FOLD3), EC 2.5.1.15
   4-Aminobenzoate + 2 Amino 4 hydroxy 6 hydroxymethyl 7 8 dihydropteridine diphosphate => Dihydropteroate + Diphosphate  (cytosol)
   Genes: WP_025386586.1

4. Methylenetetrahydrofolate dehydrogenase (NADP) (MTHFD), EC 1.5.1.5
   5,10-Methylenetetrahydrofolate + NADP+ <=> 5,10-Methenyltetrahydrofolate + NADPH  (cytosol)
   Genes: WP_025386003.1

5. Methenyltetrahydrofolate cyclohydrolase (MTHFC), EC 3.5.4.9
   H2O + 5,10-Methenyltetrahydrofolate <=> 10-Formyltetrahydrofolate + H+  (cytosol)
   Genes: WP_025386003.1

6. Tetrahydrofolate aminomethyltransferase (THFAT), EC 2.1.2.10
   H2O + 5,10-Methenyltetrahydrofolate => 5-Formyltetrahydrofolate + H+  (cytosol)
   Genes: WP_025385326.1

7. Aminomethyltransferase (FOMETRi), EC 2.1.2.10
   5-Formyltetrahydrofolate + H+ => H2O + 5,10-Methenyltetrahydrofolate  (cytosol)
   Genes: WP_025386329.1

8. 5 formethyltetrahydrofolate cyclo ligase (FTHFCL), EC 6.3.3.2
   5-Formyltetrahydrofolate + ATP => ADP + 5,10-Methenyltetrahydrofolate + Phosphate  (cytosol)
   Genes: WP_025386329.1

9. Methylenetetrahydrofolate dehydrogenase  NAD (MTHFD2i), EC 1.5.1.15
   5,10-Methylenetetrahydrofolate + NAD+ => 5,10-Methenyltetrahydrofolate + NADH  (cytosol)
   Genes: WP_025385000.1

Genes: WP_025386586.1, WP_025386329.1, WP_025386003.1, WP_025385000.1, WP_025385326.1